3-phosphoinositide biosynthesis

Organism: Cicer arietinum ICC4958
Source: Carietinum_icc4958Cyc enzyme list, placed on PMN pathways by enzyme name (computationally predicted pathway/genome database)

Identifier: PWY-6352
Synonyms: phosphatidylinositol-3,4-bisphosphate biosynthesis; phosphatidylinositol 3-phosphate biosynthesis; phosphatidylinositol-3,4,5-triphosphate biosynthesis
Pathway class: Phospholipid Biosynthesis
Linked pathways: myo-inositol -> myo-inositol biosynthesis
Evidence in the reference record: computational

Summary (from the reference record of this pathway):
Phosphoinositides play a key role in signal transduction in the eukaryotic cell, transmitting signals from the cell surface to modulate intracellular processes. One well known phosphoinositide pathway produces the secondary messengers D-myo-inositol (1,4,5)-trisphosphate and diacylglycerol and is described in D-myo-inositol (1,4,5)-trisphosphate biosynthesis.

The 3-phosphoinositide pathway described here is another one of the major pathways of intracellular signal transduction. At the center of this pathway are the phosphatidylinositol 3-kinases (PI 3-kinases), enzymes that produce the monophosphate phosphatidylinositol 3-phosphate, the bisphosphate phosphatidylinositol 3,4-bisphosphate and the trisphosphate phosphatidylinositol 3,4,5-trisphosphate, all important compounds in signaling cascades that influences a wide variety of cellular functions.

The 3-phosphoinositide pathway has been implicated in growth factor-dependent mitogenesis, membrane ruffling and glucose uptake, cell proliferation, oncogenic transformation, cell survival, cell migration, and intracellular protein trafficking. [PMID 8086005]. Some of the products of the PI 3-kinases, namely phosphatidylinositol 3,4-bisphosphate and the trisphosphate phosphatidylinositol 3,4,5-trisphosphate, are almost absent in quiescent cells but are produced rapidly upon stimulation by a variety of factors, suggesting a likely function as second messengers. In addition, these compounds do not seem to be substrates for phospholipases C [PMID 2553693], and it has been proposed that they may act via the activation of certain protein kinases such as Akt/RAC/PKB and certain protein kinase C isoforms [PMID 8181054, 7798235].

The enzymes responsible for the generation of 3' phosphoinositides, phosphatidylinositol 3-kinases, have been assigned to three classes based on structural similarity, substrate specificity, and probable mechanism of activation [PMID 9247130].

Class I is composed of heterodimeric enzymes, each containing one catalytic subunit, encoded by PIK3CA, PIK3CB, PIK3CG or PIK3CD, and one regulatory subunit, encoded by PIK3R1, PIK3R2, PIK3R3, PIK3R5 or PIK3R6. Even though all class I enzymes can phosphorylate in vitro phosphatidylinositol, a 1-phosphatidyl-1D-myo-inositol 4-phosphate and a 1-phosphatidyl-1D-myo-inositol 4,5-bisphosphate, only the later is beleived to be the in vivo substrate (EC 2.7.1.153).

Class II enzymes are monomeric proteins that are distinguished by a carboxy-terminal C2 (CalB) Ca2+-binding domain [PMID 9632630], and are encoded by PIK3C2A, PIK3C2B and PIK3C2G. They accept several types of substrates, and are the only mammalian enzyme thought to catalyze EC 2.7.1.154.

Class III enzymes are heterodimeric, composed of a catalytic subunit (PIK3C3) and a regulatory subunit (PIK3R4). These enzymes, which are homologs of the yeast Vps34p protein, can only phosphorylate an L-1-phosphatidyl-inositol (EC 2.7.1.137).

Reaction steps:
1. a CDP-diacylglycerol + myo-inositol => a 1-phosphatidyl-1D-myo-inositol + CMP + H+ (EC 2.7.8.11; 2.7.8.11-RXN)
   enzyme: phosphatidylinositol synthase, encoded by Ca_17508
2. a 1-phosphatidyl-1D-myo-inositol + ATP => a 1-phosphatidyl-1D-myo-inositol 3-phosphate + ADP + H+ (EC 2.7.1.137; 1-PHOSPHATIDYLINOSITOL-3-KINASE-RXN)
   enzyme: phosphatidylinositol 3-kinase, encoded by Ca_08404
3. a 1-phosphatidyl-1D-myo-inositol 3-phosphate + ATP => 1-phosphatidyl-1D-myo-inositol 3,5-bisphosphate + ADP + H+ (EC 2.7.1.150; 2.7.1.150-RXN)
   enzyme: phosphatidylinositol-3-phosphate 5-kinase, encoded by Ca_03599, Ca_16974, Ca_16988, Ca_10129, Ca_30168, Ca_21716, Ca_05031, Ca_22313
   follows step 4
4. 1-phosphatidyl-1D-myo-inositol 3,5-bisphosphate + H2O => a 1-phosphatidyl-1D-myo-inositol 3-phosphate + phosphate (EC 3.1.3; RXN-10938)
   enzyme: PI(3,5)P25'phosphatase, encoded by Ca_19212, Ca_24785, Ca_08695, Ca_16821, Ca_29841, Ca_17774, Ca_21713
5. a 1-phosphatidyl-1D-myo-inositol + ATP => a 1-phosphatidyl-1D-myo-inositol 4-phosphate + ADP + H+ (EC 2.7.1.67; 1-PHOSPHATIDYLINOSITOL-KINASE-RXN)
   enzyme: phosphatidylinositol 4-kinase, encoded by Ca_13339, Ca_20009, Ca_14172, Ca_14181, Ca_14217, Ca_24850, Ca_06859, Ca_14492, Ca_07267, Ca_07536, Ca_27055, Ca_15843, Ca_04078, Ca_29248, Ca_29263, Ca_29346, Ca_11883
   follows step 1
6. a 1-phosphatidyl-1D-myo-inositol 4-phosphate + ATP => a 1-phosphatidyl-1D-myo-inositol 4,5-bisphosphate + ADP + H+ (EC 2.7.1.68; 2.7.1.68-RXN)
   enzyme: phosphatidylinositol 4 phosphate 5 kinase, encoded by Ca_23255, Ca_13367, Ca_19861, Ca_24722, Ca_24724, Ca_14365, Ca_14367, Ca_06897, Ca_16003, Ca_16208, Ca_04123, Ca_10173, Ca_20912, Ca_11368, Ca_11369, Ca_11480, Ca_22289, Ca_19037
7. a 1-phosphatidyl-1D-myo-inositol 4,5-bisphosphate + ATP => 1-phosphatidyl-1D-myo-inositol 3,4,5-trisphosphate + ADP + H+ (EC 2.7.1.153; 2.7.1.153-RXN)
   no enzyme is linked to this step in the database
8. a 1-phosphatidyl-1D-myo-inositol 4-phosphate + ATP => a 1-phosphatidyl-1D-myo-inositol 3,4-bisphosphate + ADP + H+ (EC 2.7.1.154; 2.7.1.154-RXN)
   no enzyme is linked to this step in the database
   follows step 5

Genes (52): Ca_17508, Ca_08404, Ca_03599, Ca_16974, Ca_16988, Ca_10129, Ca_30168, Ca_21716, Ca_05031, Ca_22313, Ca_19212, Ca_24785, Ca_08695, Ca_16821, Ca_29841, Ca_17774, Ca_21713, Ca_13339, Ca_20009, Ca_14172, Ca_14181, Ca_14217, Ca_24850, Ca_06859, Ca_14492, Ca_07267, Ca_07536, Ca_27055, Ca_15843, Ca_04078, Ca_29248, Ca_29263, Ca_29346, Ca_11883, Ca_23255, Ca_13367, Ca_19861, Ca_24722, Ca_24724, Ca_14365, Ca_14367, Ca_06897, Ca_16003, Ca_16208, Ca_04123, Ca_10173, Ca_20912, Ca_11368, Ca_11369, Ca_11480, Ca_22289, Ca_19037
